Organism: Carica papaya
Source: MapMan bin assignment (PLAZA 5.0)

Genes assigned to this bin (2):
- Cpa.g.sc112.41
- Cpa.g.sc19.207

MapMan bin: Protein biosynthesis > ribosome biogenesis > large ribosomal subunit (LSU) > LSU proteome > component RPP0
Identifier: 17.1.2.1.45
Parent bin: Protein biosynthesis > ribosome biogenesis > large ribosomal subunit (LSU) > LSU proteome
